# Protein modification > phosphorylation > TKL kinase superfamily

Organism: Arabidopsis thaliana
Source: MapMan bin assignment (Mercator4 X4, Ensembl Plants 39)

Protein modification > phosphorylation > TKL kinase superfamily > LRR-I kinase (6):
- AT2G37050 (Leucine-rich repeat protein kinase family protein)
- AT1G67720 (Leucine-rich repeat protein kinase family protein)
- AT3G21340 (Leucine-rich repeat protein kinase family protein)
- AT5G48740 (Leucine-rich repeat protein kinase family protein)
- CRLK1 (Protein kinase superfamily protein)
- CRLK2 (Protein kinase superfamily protein)

Protein modification > phosphorylation > TKL kinase superfamily > LRR-II kinase (12):
AT2G23950 AT5G10290 AT5G45780 AT5G63710 AT5G65240 BAK1 NIK2 NIK3 SERK1 SERK2 SERK4 SERK5

Protein modification > phosphorylation > TKL kinase superfamily > LRR-III kinase (43):
- AT1G25320 (Leucine-rich repeat protein kinase family protein)
- PRK1 (Leucine-rich repeat protein kinase family protein)
- AT4G34220 (Leucine-rich repeat protein kinase family protein)
- AT1G66830 (Leucine-rich repeat protein kinase family protein)
- AT3G57830 (Leucine-rich repeat protein kinase family protein)
- RLK
- AT1G72460 (Leucine-rich repeat protein kinase family protein)
- AT1G68400 (leucine-rich repeat transmembrane protein kinase family protein)
- PRK2A (Leucine-rich repeat protein kinase family protein)
- AT1G67510 (Leucine-rich repeat protein kinase family protein)
- AT2G42290 (Leucine-rich repeat protein kinase family protein)
- AT1G60630 (Leucine-rich repeat protein kinase family protein)
- AT1G64210 (Leucine-rich repeat protein kinase family protein)
- AT3G50230 (Leucine-rich repeat protein kinase family protein)
- AT5G53320 (Leucine-rich repeat protein kinase family protein)
- AT3G08680 (Leucine-rich repeat protein kinase family protein)
- AT3G02880 (Leucine-rich repeat protein kinase family protein)
- AT2G15300 (Leucine-rich repeat protein kinase family protein)
- AT2G27060 (Leucine-rich repeat protein kinase family protein)
- PRK6 (Leucine-rich repeat protein kinase family protein)
- PRK3 (Leucine-rich repeat protein kinase family protein)
- RKL1 (receptor-like kinase 1)
- AT1G10850 (Leucine-rich repeat protein kinase family protein)
- RLK902
- AT5G43020 (Leucine-rich repeat protein kinase family protein)
- AT2G36570 (Leucine-rich repeat protein kinase family protein)
- PRK5 (Leucine-rich repeat protein kinase family protein)
- AT5G16590 (Leucine-rich repeat protein kinase family protein)
- AT5G07620 (Protein kinase superfamily protein)
- AT4G23740 (Leucine-rich repeat protein kinase family protein)
- AT2G01210 (Leucine-rich repeat protein kinase family protein)
- AT5G10020 (Leucine-rich receptor-like protein kinase family protein)
- AT5G24100 (Leucine-rich repeat protein kinase family protein)
- AT5G67200 (Leucine-rich repeat protein kinase family protein)
- PRK4 (Leucine-rich repeat protein kinase family protein)
- AT5G58300 (Leucine-rich repeat protein kinase family protein)
- RUL1 (Leucine-rich repeat protein kinase family protein)
- AT4G31250 (Leucine-rich repeat protein kinase family protein)
- IMK2 (inflorescence meristem receptor-like kinase 2)
- AT5G61570 (Protein kinase superfamily protein)
- GHR1 (Leucine-rich receptor-like protein kinase family protein)
- AT2G23300 (Leucine-rich repeat protein kinase family protein)
- AT4G37250 (Leucine-rich repeat protein kinase family protein)

Protein modification > phosphorylation > TKL kinase superfamily > LRR-IV kinase (3):
AT2G45340, AT5G51560, AT4G22730

Protein modification > phosphorylation > TKL kinase superfamily > LRR-V kinase (8):
SRF1 SRF2 SRF3 SRF4 SRF5 SRF6 SRF7 SRF8

Protein modification > phosphorylation > TKL kinase superfamily > LRR-VI kinase families (13):
AT3G03770, AT5G58540, AT1G63430, AT5G14210, AT2G02780, AT2G40270, AT5G41180, AT5G07150, AT5G45840, AT3G56050, AT1G14390, AT5G63410, MRH1

Protein modification > phosphorylation > TKL kinase superfamily > LRR-VII kinase (8):
AT1G12460, AT1G62950, AT1G75640, AT3G28040, AT4G36180, AT5G01890, AT5G58150, MEE62

Protein modification > phosphorylation > TKL kinase superfamily > LRR-VIII kinase families (22):
AT5G49770, AT5G49760, AT1G06840, AT1G53420, AT1G53430, AT1G53440, AT1G29740, AT1G56120, AT5G37450, AT3G14840, AT1G29730, AT1G29720, AT1G79620, RKF1, AT5G01950, AT5G49780, AT3G53590, AT1G07650, AT1G56140, AT1G56145, AT1G56130, AT5G49750

Protein modification > phosphorylation > TKL kinase superfamily > LRR-IX kinase (3):
- AT2G01820 (Leucine-rich repeat protein kinase family protein)
- AT3G23750 (Leucine-rich repeat protein kinase family protein)
- AT1G24650 (Leucine-rich repeat protein kinase family protein)

Protein modification > phosphorylation > TKL kinase superfamily > LRR-X kinase families (13):
BRL3, AT1G74360, AT1G27190, BRL1, PSKR2, AT1G69990, BRL2, EMS1, AT5G42440, AT3G28450, PSKR1, AT1G34420, PSY1R

Protein modification > phosphorylation > TKL kinase superfamily > LRR-XI kinase (27):
AT1G08590, AT1G17230, AT1G34110, AT1G72180, AT2G25790, AT2G33170, AT4G26540, AT4G28650, AT5G06940, AT5G48940, AT5G56040, AT5G63930, BAM1, BAM2, BAM3, CLV1, GSO1, GSO2, HAE, HSL2, IKU2, LRR XI-23, MOL1, PEPR1, PEPR2,
PXY, XIP1

Protein modification > phosphorylation > TKL kinase superfamily > LRR-XII kinase (10):
AT1G35710, AT4G20790, AT3G47580, AT4G08850, AT3G47090, AT3G47110, FLS2, EFR, AT2G24130, AT3G47570

Protein modification > phosphorylation > TKL kinase superfamily > LRR-XIII kinase families (5):
- ERL1 (ERECTA-like 1)
- FEI1 (Leucine-rich repeat protein kinase family protein)
- FEI2 (Leucine-rich repeat protein kinase family protein)
- AT5G62710 (Leucine-rich repeat protein kinase family protein)
- ERL2 (ERECTA-like 2)

Protein modification > phosphorylation > TKL kinase superfamily > LRR-XIV kinase (2):
AT2G16250 AT4G39270

Protein modification > phosphorylation > TKL kinase superfamily > LRR-XV kinase (3):
- AT5G25930 (kinase family with leucine-rich repeat domain-containing protein)
- RPK1 (receptor-like protein kinase 1)
- RPK2 (receptor-like protein kinase 2)

Protein modification > phosphorylation > TKL kinase superfamily > CrlRLK1 kinase (12):
- AT4G39110 (Malectin/receptor-like protein kinase family protein)
- AT5G38990 (Malectin/receptor-like protein kinase family protein)
- AT5G59700 (Protein kinase superfamily protein)
- AT2G39360 (Protein kinase superfamily protein)
- AT2G21480 (Malectin/receptor-like protein kinase family protein)
- ANX2 (Malectin/receptor-like protein kinase family protein)
- AT5G39020 (Malectin/receptor-like protein kinase family protein)
- AT5G39000 (Malectin/receptor-like protein kinase family protein)
- AT5G61350 (Protein kinase superfamily protein)
- AT5G39030 (Protein kinase superfamily protein)
- AT2G23200 (Protein kinase superfamily protein)
- ANX1 (Malectin/receptor-like protein kinase family protein)

Protein modification > phosphorylation > TKL kinase superfamily > DUF26 kinase (40):
- CRK32 (cysteine-rich RLK (RECEPTOR-like protein kinase) 32)
- CRK11 (cysteine-rich RLK (RECEPTOR-like protein kinase) 11)
- CRK36 (cysteine-rich RLK (RECEPTOR-like protein kinase) 36)
- CRK29 (cysteine-rich RLK (RECEPTOR-like protein kinase) 29)
- CRK38 (cysteine-rich RLK (RECEPTOR-like protein kinase) 38)
- CRK37 (cysteine-rich RLK (RECEPTOR-like protein kinase) 37)
- CRK30 (cysteine-rich RLK (RECEPTOR-like protein kinase) 30)
- AT4G28670 (cysteine-rich RECEPTOR-like kinase, putative (DUF26))
- CRK2 (cysteine-rich RLK (RECEPTOR-like protein kinase) 2)
- CRK13 (cysteine-rich RLK (RECEPTOR-like protein kinase) 13)
- CRK10 (cysteine-rich RLK (RECEPTOR-like protein kinase) 10)
- CRK4 (cysteine-rich RLK (RECEPTOR-like protein kinase) 4)
- CRK22 (cysteine-rich RLK (RECEPTOR-like protein kinase) 22)
- CRK14 (cysteine-rich RECEPTOR-like kinase)
- CRK12 (cysteine-rich RLK (RECEPTOR-like protein kinase) 12)
- CRK28 (cysteine-rich RLK (RECEPTOR-like protein kinase) 28)
- CRK42 (cysteine-rich RLK (RECEPTOR-like protein kinase) 42)
- CRK8 (cysteine-rich RECEPTOR-like kinase)
- CRK6 (cysteine-rich RLK (RECEPTOR-like protein kinase) 6)
- CRK19 (cysteine-rich RLK (RECEPTOR-like protein kinase) 19)
- CRK3
- CRK18 (cysteine-rich RLK (RECEPTOR-like protein kinase) 18)
- CRK33 (cysteine-rich RLK (RECEPTOR-like protein kinase) 33)
- CRK7 (cysteine-rich RLK (RECEPTOR-like protein kinase) 7)
- CRK25 (cysteine-rich RLK (RECEPTOR-like protein kinase) 25)
- CRK16 (cysteine-rich RLK (RECEPTOR-like protein kinase) 16)
- CRK41 (cysteine-rich RLK (RECEPTOR-like protein kinase) 41)
- EMB1290 (cysteine-rich receptor-like protein kinase 17)
- CRK26 (cysteine-rich RLK (RECEPTOR-like protein kinase) 26)
- CRK39 (cysteine-rich RLK (RECEPTOR-like protein kinase) 39)
- CRK20 (cysteine-rich RLK (RECEPTOR-like protein kinase) 20)
- CRK23 (cysteine-rich RLK (RECEPTOR-like protein kinase) 23)
- CRK27 (cysteine-rich RLK (RECEPTOR-like protein kinase) 27)
- CRK24 (cysteine-rich RLK (RECEPTOR-like protein kinase) 24)
- CRK31 (cysteine-rich RLK (RECEPTOR-like protein kinase) 31)
- CRK21 (cysteine-rich RLK (RECEPTOR-like protein kinase) 21)
- CRK15 (cysteine-rich RECEPTOR-like kinase)
- CRK40 (cysteine-rich RLK (RECEPTOR-like protein kinase) 40)
- CRK5 (cysteine-rich RLK (RECEPTOR-like protein kinase) 5)
- CRK34 (cysteine-rich RLK (RECEPTOR-like protein kinase) 34)

Protein modification > phosphorylation > TKL kinase superfamily > Extensin kinase (2):
AT1G54820, AT5G56890

Protein modification > phosphorylation > TKL kinase superfamily > L-lectin kinase (50):
AT1G70130 LECRKA4.3 CRK32 AT5G60280 AT3G45440 AT3G45430 AT5G10530 AT1G70110 AT5G59270 AT4G02420 AT3G59740 AT2G29250 AT4G02410 AT5G55830 AT3G53810 AT5G03140 LECRKA4.1 AT5G65600 AT5G60270 AT5G60320 AT4G04960 AT2G43690 AT3G45390 AT3G59730 AT3G16530
AT5G06740 AT1G07460 AT1G15530 AT3G59750 AT3G55550 AT4G28350 AT2G43700 AT5G60310 AT2G29220 HLECRK LECRKA4.2 AT3G15356 AT4G29050 AT1G53070 AT5G03350 AT1G53080 AT3G45330 AT3G45420 RLK AT3G45410 LecRK-I.9 AT3G46760 AT5G59260 AT5G42120 AT3G08870

Protein modification > phosphorylation > TKL kinase superfamily > LRK10-1-like kinase (5):
- AT1G18390 (Serine/Threonine kinase family catalytic domain protein)
- AT1G25390 (Protein kinase superfamily protein)
- AT1G66880 (Protein kinase superfamily protein)
- AT1G69910 (Protein kinase superfamily protein)
- AT5G38210 (Protein kinase family protein)

Protein modification > phosphorylation > TKL kinase superfamily > LysM kinase (5):
- AT3G57120 (Protein kinase superfamily protein)
- CERK1 (chitin elicitor receptor kinase 1)
- LYK2 (Protein kinase superfamily protein)
- LYK4 (protein kinase family protein / peptidoglycan-binding LysM domain-containing protein)
- LYK5 (Protein kinase superfamily protein)

Protein modification > phosphorylation > TKL kinase superfamily > PERK kinase (12):
- AT1G70450 (Protein kinase superfamily protein)
- PERK10 (proline-rich extensin-like receptor kinase 10)
- PERK11 (Protein kinase superfamily protein)
- PERK12 (Protein kinase superfamily protein)
- PERK13 (root hair specific 10)
- PERK14 (Protein kinase superfamily protein)
- PERK3 (Protein kinase superfamily protein)
- PERK4 (roline-rich extensin-like receptor kinase 4)
- PERK5 (Protein kinase superfamily protein)
- PERK6 (Protein kinase superfamily protein)
- PERK7 (Protein kinase superfamily protein)
- PERK9 (Protein kinase superfamily protein)

Protein modification > phosphorylation > TKL kinase superfamily > RKF3 kinase (2):
- RKF3 (receptor-like kinase in in flowers 3)
- AT1G11050 (Protein kinase superfamily protein)

Protein modification > phosphorylation > TKL kinase superfamily > G-Lectin kinase families (76):
CRK37, CRK32, CRK33, CRK38, SD1-13, CRK13, CRK30, AT1G61550, AT2G19130, AT1G61610, CRK22, AT4G27300, SD2-5, SD1-29, CRK40, CRK16, AT1G61500, CRK19, RLK4, B120, CRK11, AT1G61480, AT1G11340, CRK23, CRK6,
CRK15, RK1, CRK8, CRK27, AT1G11300, CRK4, CES101, CRK29, AT1G67520, CRK20, AT1G61460, CRK41, AT4G00960, CRK14, AT1G61370, CRK25, AT2G41890, AT1G61490, CRK21, CRK34, AT1G61400, AT5G35370, CRK39, RK3, CRK28,
CRK26, AT1G11330, CRK24, CRK7, AT5G20050, AT1G11280, CRK18, AT1G11303, AT1G61420, CRK12, EMB1290, AT5G46080, AT1G61430, CRK10, AT4G03230, RK2, AT4G27290, AT1G61360, AT1G61440, CRK31, AT1G61390, AT1G11410, CRK5, AT4G11900, CRK36,
AT5G24080

Protein modification > phosphorylation > TKL kinase superfamily > WAK/WAKL kinase (24):
- AT1G16260 (Wall-associated kinase family protein)
- AT1G17910 (Wall-associated kinase family protein)
- AT1G19390 (Wall-associated kinase family protein)
- AT1G22720 (Protein kinase superfamily protein)
- AT1G69730 (Wall-associated kinase family protein)
- AT2G23450 (Protein kinase superfamily protein)
- AT3G25490 (Protein kinase family protein)
- AT3G53840 (Protein kinase superfamily protein)
- AT4G31100 (wall-associated kinase)
- AT4G31110 (Wall-associated kinase family protein)
- AT5G02070 (Protein kinase family protein)
- AT5G66790 (Protein kinase superfamily protein)
- RFO1 (Wall-associated kinase family protein)
- WAK1 (cell wall-associated kinase)
- WAK2 (wall-associated kinase 2)
- WAK3 (wall associated kinase 3)
- WAK4 (wall associated kinase 4)
- WAK5 (wall associated kinase 5)
- WAKL1 (wall associated kinase-like 1)
- WAKL10 (WALL ASSOCIATED KINASE (WAK)-LIKE 10)
- WAKL2 (wall associated kinase-like 2)
- WAKL4 (wall associated kinase-like 4)
- WAKL5 (wall associated kinase-like 5)
- WAKL6 (wall associated kinase-like 6)

Protein modification > phosphorylation > TKL kinase superfamily > Crinkly-like kinase (5):
- CCR1
- CCR2
- CCR3 (CRINKLY4 related 3)
- CCR4 (CRINKLY4 related 4)
- CR4 (crinkly4)

Protein modification > phosphorylation > TKL kinase superfamily > C-Lectin kinase (1):
- AT1G52310 (protein kinase family protein / C-type lectin domain-containing protein)

Protein modification > phosphorylation > TKL kinase superfamily > Thaumatin kinase (3):
AT1G70250, PR5K, AT4G18250

Protein modification > phosphorylation > TKL kinase superfamily > URK kinase families (4):
- AT1G49730 (Protein kinase superfamily protein)
- AT2G46850 (Protein kinase superfamily protein)
- AT3G19300 (Protein kinase superfamily protein)
- AT5G22050 (Protein kinase superfamily protein)

Protein modification > phosphorylation > TKL kinase superfamily > MAP3K-RAF kinase (44):
- AT1G04700 (PB1 domain-containing protein tyrosine kinase)
- AT1G16270 (kinase superfamily with octicosapeptide/Phox/Bem1p domain-containing protein)
- AT1G18160 (Protein kinase superfamily protein)
- AT1G67890 (PAS domain-containing protein tyrosine kinase family protein)
- AT1G73660 (protein tyrosine kinase family protein)
- AT1G79570 (kinase superfamily with octicosapeptide/Phox/Bem1p domain-containing protein)
- AT2G24360 (Protein kinase superfamily protein)
- AT2G31010 (Protein kinase superfamily protein)
- AT2G31800 (Integrin-linked protein kinase family)
- AT2G35050 (kinase superfamily with octicosapeptide/Phox/Bem1p domain-containing protein)
- AT2G42640 (Mitogen activated protein kinase kinase kinase-like protein)
- AT2G43850 (Integrin-linked protein kinase family)
- AT3G01490 (Protein kinase superfamily protein)
- AT3G06620 (PAS domain-containing protein tyrosine kinase family protein)
- AT3G06630 (protein kinase family protein)
- AT3G06640 (PAS domain-containing protein tyrosine kinase family protein)
- AT3G22750 (Protein kinase superfamily protein)
- AT3G24715 (kinase superfamily with octicosapeptide/Phox/Bem1p domain-containing protein)
- AT3G46920 (kinase superfamily with octicosapeptide/Phox/Bem1p domain-containing protein)
- AT3G46930 (Protein kinase superfamily protein)
- AT3G50720 (Protein kinase superfamily protein)
- AT3G50730 (Protein kinase superfamily protein)
- AT3G58640 (Mitogen activated protein kinase kinase kinase-like protein)
- AT3G58760 (Integrin-linked protein kinase family)
- AT3G59830 (Integrin-linked protein kinase family)
- AT4G14780 (Protein kinase superfamily protein)
- AT4G18950 (Integrin-linked protein kinase family)
- AT4G23050 (PAS domain-containing protein tyrosine kinase family protein)
- AT4G24480 (Protein kinase superfamily protein)
- AT4G31170 (Protein kinase superfamily protein)
- AT5G01850 (Protein kinase superfamily protein)
- AT5G11850 (Protein kinase superfamily protein)
- AT5G40540 (Protein kinase superfamily protein)
- AT5G49470 (PAS domain-containing protein tyrosine kinase family protein)
- AT5G50000 (Protein kinase superfamily protein)
- AT5G57610 (kinase superfamily with octicosapeptide/Phox/Bem1p domain-containing protein)
- AT5G58950 (Protein kinase superfamily protein)
- AT5G66710 (Protein kinase superfamily protein)
- ATMRK1 (Protein kinase superfamily protein)
- ATN1 (Protein kinase superfamily protein)
- CTR1 (Protein kinase superfamily protein)
- EDR1 (Protein kinase superfamily protein)
- STY46 (ACT-like protein tyrosine kinase family protein)
- STY8 (ACT-like protein tyrosine kinase family protein)

Protein modification > phosphorylation > TKL kinase superfamily > MLK kinase families (5):
- AT4G32250 (Protein kinase superfamily protein)
- AT1G01450 (Protein kinase superfamily protein)
- AT1G64300 (Protein kinase family protein)
- AT5G41730 (Protein kinase family protein)
- AT2G40860 (protein kinase family protein / protein phosphatase 2C (PP2C) family protein)

Protein modification > phosphorylation > TKL kinase superfamily > PERK-related kinase (3):
- AT1G55200 (kinase with adenine nucleotide alpha hydrolases-like domain-containing protein)
- AT3G13690 (kinase with adenine nucleotide alpha hydrolases-like domain-containing protein)
- AT5G56790 (Protein kinase superfamily protein)

Protein modification > phosphorylation > TKL kinase superfamily > RLCK-II kinase (1):
- ATSIK (Protein kinase superfamily protein)

Protein modification > phosphorylation > TKL kinase superfamily > RLCK-IV kinase (3):
CRCK2, CRCK3, CRCK1

Protein modification > phosphorylation > TKL kinase superfamily > RLCK-V kinase (10):
AT1G01540 AT1G09440 AT1G56720 AT2G30940 AT2G42960 AT4G01330 AT4G02630 AT4G34500 AT5G18500 GPK1

Protein modification > phosphorylation > TKL kinase superfamily > RLCK-VI kinase (11):
- AT2G18890 (Protein kinase superfamily protein)
- AT5G35960 (Protein kinase family protein)
- AT1G21590 (kinase with adenine nucleotide alpha hydrolases-like domain-containing protein)
- AT5G57670 (Protein kinase superfamily protein)
- RBK1 (ROP binding protein kinases 1)
- AT2G16750 (kinase with adenine nucleotide alpha hydrolases-like domain-containing protein)
- RBK2 (ROP binding protein kinases 2)
- AT4G35030 (Protein kinase superfamily protein)
- AT5G63940 (kinase with adenine nucleotide alpha hydrolases-like domain-containing protein)
- AT1G77280 (kinase with adenine nucleotide alpha hydrolases-like domain-containing protein)
- AT5G65530 (Protein kinase superfamily protein)

Protein modification > phosphorylation > TKL kinase superfamily > RLCK-VII kinase families (37):
- CST (Protein kinase superfamily protein)
- AT3G28690 (Protein kinase superfamily protein)
- AT3G02810 (Protein kinase superfamily protein)
- AT3G09830 (Protein kinase superfamily protein)
- AT4G13190 (Protein kinase superfamily protein)
- AT5G16500 (Protein kinase superfamily protein)
- Kin3 (Protein kinase superfamily protein)
- AT3G20530 (Protein kinase superfamily protein)
- AT5G03320 (Protein kinase superfamily protein)
- AT1G69790 (Protein kinase superfamily protein)
- AT5G18610 (Protein kinase superfamily protein)
- AT2G07180 (Protein kinase superfamily protein)
- AT1G07870 (Protein kinase superfamily protein)
- AT5G35580 (Protein kinase superfamily protein)
- AT1G76370 (Protein kinase superfamily protein)
- AT2G28590 (Protein kinase superfamily protein)
- PBL1 (PBS1-like 1)
- AT3G24790 (Protein kinase superfamily protein)
- AT4G17660 (Protein kinase superfamily protein)
- CDG1 (Protein kinase superfamily protein)
- AT1G61860 (Protein kinase superfamily protein)
- AT1G76360 (Protein kinase superfamily protein)
- APK2B (protein kinase 2B)
- ARSK1 (root-specific kinase 1)
- NAK (Protein kinase superfamily protein)
- BIK1 (botrytis-induced kinase1)
- RIPK (Protein kinase superfamily protein)
- AT1G74490 (Protein kinase superfamily protein)
- AT1G24030 (Protein kinase superfamily protein)
- PK1B (protein kinase 1B)
- AT5G47070 (Protein kinase superfamily protein)
- APK1A (Protein kinase superfamily protein)
- AT2G39110 (Protein kinase superfamily protein)
- AT1G26970 (Protein kinase superfamily protein)
- APK2A (protein kinase 2A)
- AT3G01300 (Protein kinase superfamily protein)
- AT1G72540 (Protein kinase superfamily protein)

Protein modification > phosphorylation > TKL kinase superfamily > RLCK-VIII kinase families (11):
- AT1G06700 (Protein kinase superfamily protein)
- AT1G48210 (Protein kinase superfamily protein)
- AT1G48220 (Protein kinase superfamily protein)
- AT2G30730 (Protein kinase superfamily protein)
- AT2G30740 (Protein kinase superfamily protein)
- AT2G43230 (Protein kinase superfamily protein)
- AT3G17410 (Protein kinase superfamily protein)
- AT3G59350 (Protein kinase superfamily protein)
- AT3G62220 (Protein kinase superfamily protein)
- NCRK (Protein kinase superfamily protein)
- PTI1-4 (Protein kinase superfamily protein)

Protein modification > phosphorylation > TKL kinase superfamily > RLCK-IX kinase families (22):
AT1G16760, AT1G17540, AT1G72760, AT1G78940, AT2G07020, AT2G19410, AT2G24370, AT2G45910, AT3G20200, AT3G26700, AT3G49060, AT4G25160, AT4G31230, AT5G12000, AT5G20310, AT5G26150, AT5G35380, AT5G51270, AT5G57035, AT5G61550, AT5G61560, AT5G65500

Protein modification > phosphorylation > TKL kinase superfamily > RLCK-X kinase (4):
AT1G80640 AT2G25220 AT5G11020 AT4G32000

Protein modification > phosphorylation > TKL kinase superfamily > RLCK-XI kinase (4):
AT1G80870, AT2G45590, AT4G25390, AT5G51770

Protein modification > phosphorylation > TKL kinase superfamily > RLCK-XII kinase (10):
- BSK9 (kinase with tetratricopeptide repeat domain-containing protein)
- BSK7 (kinase with tetratricopeptide repeat domain-containing protein)
- BSK10 (kinase with tetratricopeptide repeat domain-containing protein)
- BSK8 (kinase with tetratricopeptide repeat domain-containing protein)
- AT2G17170 (Protein kinase superfamily protein)
- BSK3 (BR-signaling kinase 3)
- BSK11 (kinase with tetratricopeptide repeat domain-containing protein)
- SSP (kinase with tetratricopeptide repeat domain-containing protein)
- BSK4 (kinase with tetratricopeptide repeat domain-containing protein)
- BSK5 (kinase with tetratricopeptide repeat domain-containing protein)

Protein modification > phosphorylation > TKL kinase superfamily > RLCK-XIII kinase (2):
AT1G33260, AT4G10390

Protein modification > phosphorylation > TKL kinase superfamily > RLCK-XV kinase (2):
AT1G52540, AT3G15890

Identifier: 18.8.1
Parent bin: Protein modification > phosphorylation
Child terms with annotated genes: Protein modification > phosphorylation > TKL kinase superfamily > LRR-I kinase (6); Protein modification > phosphorylation > TKL kinase superfamily > LRR-II kinase (12); Protein modification > phosphorylation > TKL kinase superfamily > LRR-III kinase (43); Protein modification > phosphorylation > TKL kinase superfamily > LRR-IV kinase (3); Protein modification > phosphorylation > TKL kinase superfamily > LRR-V kinase (8); Protein modification > phosphorylation > TKL kinase superfamily > LRR-VI kinase families (13); Protein modification > phosphorylation > TKL kinase superfamily > LRR-VII kinase (8); Protein modification > phosphorylation > TKL kinase superfamily > LRR-VIII kinase families (22); Protein modification > phosphorylation > TKL kinase superfamily > LRR-IX kinase (3); Protein modification > phosphorylation > TKL kinase superfamily > LRR-X kinase families (13); Protein modification > phosphorylation > TKL kinase superfamily > LRR-XI kinase (27); Protein modification > phosphorylation > TKL kinase superfamily > LRR-XII kinase (10); Protein modification > phosphorylation > TKL kinase superfamily > LRR-XIII kinase families (5); Protein modification > phosphorylation > TKL kinase superfamily > LRR-XIV kinase (2); Protein modification > phosphorylation > TKL kinase superfamily > LRR-XV kinase (3); Protein modification > phosphorylation > TKL kinase superfamily > CrlRLK1 kinase (12); Protein modification > phosphorylation > TKL kinase superfamily > DUF26 kinase (40); Protein modification > phosphorylation > TKL kinase superfamily > Extensin kinase (2); Protein modification > phosphorylation > TKL kinase superfamily > L-lectin kinase (50); Protein modification > phosphorylation > TKL kinase superfamily > LRK10-1-like kinase (5); Protein modification > phosphorylation > TKL kinase superfamily > LysM kinase (5); Protein modification > phosphorylation > TKL kinase superfamily > PERK kinase (12); Protein modification > phosphorylation > TKL kinase superfamily > RKF3 kinase (2); Protein modification > phosphorylation > TKL kinase superfamily > G-Lectin kinase families (76); Protein modification > phosphorylation > TKL kinase superfamily > WAK/WAKL kinase (24); Protein modification > phosphorylation > TKL kinase superfamily > Crinkly-like kinase (5); Protein modification > phosphorylation > TKL kinase superfamily > C-Lectin kinase (1); Protein modification > phosphorylation > TKL kinase superfamily > Thaumatin kinase (3); Protein modification > phosphorylation > TKL kinase superfamily > URK kinase families (4); Protein modification > phosphorylation > TKL kinase superfamily > MAP3K-RAF kinase (44); Protein modification > phosphorylation > TKL kinase superfamily > MLK kinase families (5); Protein modification > phosphorylation > TKL kinase superfamily > PERK-related kinase (3); Protein modification > phosphorylation > TKL kinase superfamily > RLCK-II kinase (1); Protein modification > phosphorylation > TKL kinase superfamily > RLCK-IV kinase (3); Protein modification > phosphorylation > TKL kinase superfamily > RLCK-V kinase (10); Protein modification > phosphorylation > TKL kinase superfamily > RLCK-VI kinase (11); Protein modification > phosphorylation > TKL kinase superfamily > RLCK-VII kinase families (37); Protein modification > phosphorylation > TKL kinase superfamily > RLCK-VIII kinase families (11); Protein modification > phosphorylation > TKL kinase superfamily > RLCK-IX kinase families (22); Protein modification > phosphorylation > TKL kinase superfamily > RLCK-X kinase (4); Protein modification > phosphorylation > TKL kinase superfamily > RLCK-XI kinase (4); Protein modification > phosphorylation > TKL kinase superfamily > RLCK-XII kinase (10); Protein modification > phosphorylation > TKL kinase superfamily > RLCK-XIII kinase (2); Protein modification > phosphorylation > TKL kinase superfamily > RLCK-XV kinase (2)
